Dimethylallyl diphosphate biosynthesis in Ferrithrix thermotolerans DSM 19514

Class: Isoprenoid biosynthesis. Proteins placed by automatic annotation (unreviewed entries).

Sub-pathway: dimethylallyl diphosphate from (2E)-4-hydroxy-3-methylbutenyl diphosphate
Step 1 of 1: 4-hydroxy-3-methylbut-2-enyl diphosphate reductase (EC 1.17.7.4). Genes: ispH (SAMN02745225_01774, A0A1M4WTA5)
  dimethylallyl diphosphate + 2 oxidized [2Fe-2S]-[ferredoxin] + H2O = (2E)-4-hydroxy-3-methylbut-2-enyl diphosphate + 2 reduced [2Fe-2S]-[ferredoxin] + 2 H(+) [RHEA:24825]
  isopentenyl diphosphate + 2 oxidized [2Fe-2S]-[ferredoxin] + H2O = (2E)-4-hydroxy-3-methylbut-2-enyl diphosphate + 2 reduced [2Fe-2S]-[ferredoxin] + 2 H(+) [RHEA:24488]
